Pathway: ABC transporters - Roseovarius mucosus
KEGG pathway rmm02010
Organism: Roseovarius mucosus (Prokaryotes > Bacteria > Alphaproteobacteria > Roseovarius)
Projected from a reference pathway through KEGG orthologs, so not all of it need apply to this organism.
Class: Environmental Information Processing > Membrane transport

The ATP-binding cassette (ABC) transporters form one of the largest known protein families, and are widespread in bacteria, archaea, and eukaryotes. They couple ATP hydrolysis to active transport of a wide variety of substrates such as ions, sugars, lipids, sterols, peptides, proteins, and drugs. The structure of a prokaryotic ABC transporter usually consists of three components; typically two integral membrane proteins each having six transmembrane segments, two peripheral proteins that bind and hydrolyze ATP, and a periplasmic (or lipoprotein) substrate-binding protein. Many of the genes for the three components form operons as in fact observed in many bacterial and archaeal genomes. On the other hand, in a typical eukaryotic ABC transporter, the membrane spanning protein and the ATP-binding protein are fused, forming a multi-domain protein with the membrane-spanning domain (MSD) and the nucleotide-binding domain (NBD).

## Interactions and regulation (reference wiring, genes placed by orthology)
  Orthophosphate is linked to the complex of pstB + pstA2 + pstC1 + pstS (relation type not given).
  Tungstate is linked to the complex of tupC + tupB + tupA (relation type not given).
  Nitrate/Nitrite/Cyanate is linked to the complex of cmpD + cmpB + nrtA (relation type not given).
  Orthophosphoric monoester is linked to the complex of phnC + phnE + phnD/ROSMUCSMR3_02425 [phnD] (relation type not given).
  Capsular polysaccharide is linked to the complex of kpsM + kpsT + ROSMUCSMR3_01245 [kpsE]/ROSMUCSMR3_02313 [kpsE] (relation type not given).
  Taurine is linked to the complex of tauB + ssuC + tauA (relation type not given).
  4-Amino-5-hydroxymethyl-2-methylpyrimidine/N-Formyl-4-amino-5-aminomethyl-2-methylpyrimidine is linked to the complex of tauB + ssuC + ROSMUCSMR3_01918 [thiY] (relation type not given).
  L-Glutamate/L-Aspartate is linked to the complex of glnQ + glnP + gltK + gltI (relation type not given).
  Spermidine/Putrescine is linked to the complex of potA/cysA + potB/potH + ydcV + spuD/potD/spuE (relation type not given).
  Fe3+ is linked to the complex of fbpC + phnU + futA1 (relation type not given).
  Molybdate is linked to the complex of cysA + modB + modA (relation type not given).
  L-Amino acid is linked to the complex of yhdY + glnM + yhdW (relation type not given).
  Lipoprotein is linked to the complex of lolD + lolE (relation type not given).
  Putrescine is linked to the complex of ydcV + potA + spuD + potH (relation type not given).
  S-Methyl-L-cysteine is linked to the complex of yxeO + yxeN + yxeM (relation type not given).
  Lipopolysaccharide is linked to the complex of lptB + lptG + ROSMUCSMR3_03439 [lptF] (relation type not given).
  Heme is linked to the complex of ccmA + ccmB + ccmC (relation type not given).
  Maltose/Maltodextrin is linked to sugC/malK (relation type not given).
  Betaine/Choline/L-Proline is linked to the complex of opuAA/proV + opuAB + gbuC/ROSMUCSMR3_01616 [proX] (relation type not given).
  Betaine/Choline/L-Proline is linked to the complex of opuCA + opuCB + osmX (relation type not given).
  Galactose oligosaccharide/Cyclomaltodextrin/Maltodextrin is linked to sugC/malK (relation type not given).
  Hydroxyproline is linked to the complex of glnH + yecS + glnQ (relation type not given).
  L-Valine/L-Leucine/L-Isoleucine is linked to the complex of livF + lptB/livF/cysA + livF group (livF, ROSMUCSMR3_00023 [livM], ROSMUCSMR3_00451 [livM], ROSMUCSMR3_01637 [livM], ROSMUCSMR3_01806 [livM], ROSMUCSMR3_02772 [livM], ROSMUCSMR3_03733 [livM], ROSMUCSMR3_03797 [livM]) + livH + braC group (braC, amiC, ROSMUCSMR3_00019 [livK], ROSMUCSMR3_00455 [livK], ROSMUCSMR3_01639 [livK], ROSMUCSMR3_02129 [livK], ROSMUCSMR3_02773 [livK], ROSMUCSMR3_03735 [livK]) (relation type not given).
  Melibiose/Raffinose/Isomaltotriose is linked to sugC/malK (relation type not given).
  Mannitol/D-Sorbitol is linked to sugC/malK (relation type not given).
  Urea is linked to the complex of livF + lptB/skfE + ROSMUCSMR3_01146 [urtC]/ROSMUCSMR3_01524 [urtC]/ROSMUCSMR3_02570 [urtC] + livH + amiC (relation type not given).
  Sucrose/Maltose/alpha,alpha-Trehalose is linked to sugC/malK (relation type not given).
  Dipeptide/Heme/5-Aminolevulinate is linked to the complex of gsiA + oppD + dppC + dppB + dppA (relation type not given).
  Cellobiose is linked to sugC/malK (relation type not given).
  alpha-1,5-L-Arabinobiose/alpha-1,5-L-Arabinotriose/alpha-1,5-L-Arabinotetraose is linked to sugC/malK (relation type not given).
  Chitobiose is linked to sugC/malK (relation type not given).
  Phospholipid is linked to the complex of mkl + mlaE + ROSMUCSMR3_01347 [mlaC] + mlaD (relation type not given).
  D-Glucose/D-Mannose is linked to sugC/malK (relation type not given).
  Adenosine/Inosine/Uridine is linked to the complex of ROSMUCSMR3_02197 [bmpA]/ROSMUCSMR3_02534 [bmpA] + ROSMUCSMR3_02194 [nupC]/ROSMUCSMR3_02535 [nupC] + rbsA/mglA + mglC/ROSMUCSMR3_02536 [nupB] (relation type not given).
  Zinc cation is linked to the complex of znuC + znuB + znuA (relation type not given).
  Zinc cation/Manganese/Fe2+ is linked to the complex of znuC + mntB + troA (relation type not given).
  Biotin is linked to bioY (relation type not given).
  Biotin is linked to bioY (relation type not given).
  sn-Glycerol 3-phosphate is linked to the complex of ugpC + lacG/araQ + ugpA/lacF + ugpB (relation type not given).
  Glycerol is linked to the complex of sugC + sugB + ugpA + ROSMUCSMR3_02714 [glpV] + ugpC (relation type not given).

## Genes
  ROSMUCSMR3_00019: branched-chain amino acid transport system substrate-binding protein [K01999]
  braC (ROSMUCSMR3_00021): leucine-, isoleucine-, valine-, threonine-, and alanine-binding protein [K01999]
  livH (ROSMUCSMR3_00022): high-affinity branched-chain amino acid transport system permease protein LivH [K01997]
  ROSMUCSMR3_00023: branched-chain amino acid transport system permease protein [K01998]
  lptB (ROSMUCSMR3_00024): lipopolysaccharide export system ATP-binding protein LptB [K01995]
  livF (ROSMUCSMR3_00025): high-affinity branched-chain amino acid transport ATP-binding protein LivF [K01996]
  pstS (ROSMUCSMR3_00138): phosphate-binding protein PstS [K02040]
  pstC1 (ROSMUCSMR3_00139): phosphate transport system permease protein PstC 1 [K02037]
  pstA2 (ROSMUCSMR3_00140): phosphate transport system permease protein PstA 2 [K02038]
  pstB (ROSMUCSMR3_00141): phosphate import ATP-binding protein PstB [K02036; EC 7.3.2.1]
  mlaE (ROSMUCSMR3_00157): putative phospholipid ABC transporter permease protein MlaE [K02066]
  mkl (ROSMUCSMR3_00158): putative ribonucleotide transport ATP-binding protein mkl [K02065]
  bioY (ROSMUCSMR3_00166): biotin transporter BioY [K03523]
  fbpC (ROSMUCSMR3_00204): Fe(3+) ions import ATP-binding protein FbpC [K02010; EC 7.2.2.7]
  ROSMUCSMR3_00451: branched-chain amino acid transport system permease protein [K01998]
  livH (ROSMUCSMR3_00452): high-affinity branched-chain amino acid transport system permease protein LivH [K01997]
  livF (ROSMUCSMR3_00453): high-affinity branched-chain amino acid transport ATP-binding protein LivF [K01996]
  lptB (ROSMUCSMR3_00454): lipopolysaccharide export system ATP-binding protein LptB [K01995]
  ROSMUCSMR3_00455: branched-chain amino acid transport system substrate-binding protein [K01999]
  braC (ROSMUCSMR3_00671): leucine-, isoleucine-, valine-, threonine-, and alanine-binding protein [K01999]
  ccmC (ROSMUCSMR3_00792): heme exporter protein C [K02195]
  ccmB (ROSMUCSMR3_00793): heme exporter protein B [K02194]
  ccmA (ROSMUCSMR3_00794): cytochrome c biogenesis ATP-binding export protein CcmA [K02193; EC 7.6.2.5]
  apxIB (ROSMUCSMR3_00921): toxin RTX-I translocation ATP-binding protein [K12541]
  atm1 (ROSMUCSMR3_01065): ATM1-type heavy metal exporter [K24821]
  phnU (ROSMUCSMR3_01122): putative 2-aminoethylphosphonate transport system permease protein PhnU [K02011]
  livF (ROSMUCSMR3_01144): high-affinity branched-chain amino acid transport ATP-binding protein LivF [K11963]
  lptB (ROSMUCSMR3_01145): lipopolysaccharide export system ATP-binding protein LptB [K11962]
  ROSMUCSMR3_01146: urea transport system permease protein [K11961]
  livH (ROSMUCSMR3_01147): high-affinity branched-chain amino acid transport system permease protein LivH [K11960]
  amiC (ROSMUCSMR3_01148): aliphatic amidase expression-regulating protein [K11959]
  amiC (ROSMUCSMR3_01160): aliphatic amidase expression-regulating protein [K01999]
  ROSMUCSMR3_01245: capsular polysaccharide transport system permease protein [K10107]
  kpsT (ROSMUCSMR3_01246): polysialic acid transport ATP-binding protein KpsT [K09689; EC 7.6.2.12]
  phnC (ROSMUCSMR3_01303): phosphate-import ATP-binding protein PhnC [K02041; EC 7.3.2.2]
  phnD (ROSMUCSMR3_01304): phosphate-import protein PhnD [K02044]
  phnE (ROSMUCSMR3_01305): phosphate-import permease protein PhnE [K02042]
  phnE (ROSMUCSMR3_01306): phosphate-import permease protein PhnE [K02042]
  ROSMUCSMR3_01347: phospholipid transport system substrate-binding protein [K07323]
  prsD (ROSMUCSMR3_01349): type I secretion system ATP-binding protein PrsD [K12536]
  yhdY (ROSMUCSMR3_01412): inner membrane amino-acid ABC transporter permease protein YhdY [K09971]
  glnM (ROSMUCSMR3_01413): putative glutamine ABC transporter permease protein GlnM [K09970]
  yhdW (ROSMUCSMR3_01414): putative amino-acid ABC transporter-binding protein YhdW [K09969]
  gsiA (ROSMUCSMR3_01508): glutathione import ATP-binding protein GsiA [K13896]
  yejE (ROSMUCSMR3_01509): inner membrane ABC transporter permease protein YejE [K13895]
  yejB (ROSMUCSMR3_01510): inner membrane ABC transporter permease protein YejB [K13894]
  oppA (ROSMUCSMR3_01511): periplasmic oligopeptide-binding protein [K13893]
  amiC (ROSMUCSMR3_01519): aliphatic amidase expression-regulating protein [K01999]
  livF (ROSMUCSMR3_01522): high-affinity branched-chain amino acid transport ATP-binding protein LivF [K11963]
  skfE (ROSMUCSMR3_01523): SkfA peptide export ATP-binding protein SkfE [K11962]
  ROSMUCSMR3_01524: urea transport system permease protein [K11961]
  livH (ROSMUCSMR3_01525): high-affinity branched-chain amino acid transport system permease protein LivH [K11960]
  amiC (ROSMUCSMR3_01526): aliphatic amidase expression-regulating protein [K11959]
  ydcV (ROSMUCSMR3_01532): inner membrane ABC transporter permease protein YdcV [K11070]
  potB (ROSMUCSMR3_01533): spermidine/putrescine transport system permease protein PotB [K11071]
  spuD (ROSMUCSMR3_01534): putrescine-binding periplasmic protein SpuD [K11069]
  potA (ROSMUCSMR3_01535): spermidine/putrescine import ATP-binding protein PotA [K11072; EC 7.6.2.11]
  cmpD (ROSMUCSMR3_01546): bicarbonate transport ATP-binding protein CmpD [K15578; EC 7.3.2.4]
  cmpB (ROSMUCSMR3_01547): bicarbonate transport system permease protein CmpB [K15577]
  nrtA (ROSMUCSMR3_01548): nitrate transport protein NrtA [K15576]
  osmX (ROSMUCSMR3_01579): osmoprotectant-binding protein OsmX [K05845]
  opuCB (ROSMUCSMR3_01581): carnitine transport permease protein OpuCB [K05846]
  opuCB (ROSMUCSMR3_01582): carnitine transport permease protein OpuCB [K05846]
  opuCA (ROSMUCSMR3_01583): carnitine transport ATP-binding protein OpuCA [K05847; EC 7.6.2.9]
  opuAB (ROSMUCSMR3_01614): glycine betaine transport system permease protein OpuAB [K02001]
  opuAA (ROSMUCSMR3_01615): glycine betaine transport ATP-binding protein OpuAA [K02000; EC 7.6.2.9]
  ROSMUCSMR3_01616: glycine betaine/proline transport system substrate-binding protein [K02002]
  livF (ROSMUCSMR3_01635): high-affinity branched-chain amino acid transport ATP-binding protein LivF [K01996]
  lptB (ROSMUCSMR3_01636): lipopolysaccharide export system ATP-binding protein LptB [K01995]
  ROSMUCSMR3_01637: branched-chain amino acid transport system permease protein [K01998]
  livH (ROSMUCSMR3_01638): high-affinity branched-chain amino acid transport system permease protein LivH [K01997]
  ROSMUCSMR3_01639: branched-chain amino acid transport system substrate-binding protein [K01999]
  amiC (ROSMUCSMR3_01803): aliphatic amidase expression-regulating protein [K01999]
  livH (ROSMUCSMR3_01805): high-affinity branched-chain amino acid transport system permease protein LivH [K01997]
  ROSMUCSMR3_01806: branched-chain amino acid transport system permease protein [K01998]
  lptB (ROSMUCSMR3_01807): lipopolysaccharide export system ATP-binding protein LptB [K01995]
  livF (ROSMUCSMR3_01808): high-affinity branched-chain amino acid transport ATP-binding protein LivF [K01996]
  pstS (ROSMUCSMR3_01875): phosphate-binding protein PstS [K02040]
  ROSMUCSMR3_01918: putative hydroxymethylpyrimidine transport system substrate-binding protein [K15598]
  potB (ROSMUCSMR3_01924): spermidine/putrescine transport system permease protein PotB [K11071]
  ydcV (ROSMUCSMR3_01925): inner membrane ABC transporter permease protein YdcV [K11070]
  spuD (ROSMUCSMR3_01926): putrescine-binding periplasmic protein SpuD [K11069]
  cysA (ROSMUCSMR3_01927): sulfate/thiosulfate import ATP-binding protein CysA [K11072; EC 7.6.2.11]
  ydcV (ROSMUCSMR3_02013): inner membrane ABC transporter permease protein YdcV [K11074]
  potH (ROSMUCSMR3_02014): putrescine transport system permease protein PotH [K11075]
  potA (ROSMUCSMR3_02015): spermidine/putrescine import ATP-binding protein PotA [K11076; EC 7.6.2.16]
  spuD (ROSMUCSMR3_02016): putrescine-binding periplasmic protein SpuD [K11073]
  livF (ROSMUCSMR3_02127): high-affinity branched-chain amino acid transport ATP-binding protein LivF [K01995, K01996, K01998]
  livH (ROSMUCSMR3_02128): high-affinity branched-chain amino acid transport system permease protein LivH [K01997]
  ROSMUCSMR3_02129: branched-chain amino acid transport system substrate-binding protein [K01999]
  glnQ (ROSMUCSMR3_02138): glutamine transport ATP-binding protein GlnQ [K10004; EC 7.4.2.1]
  gltK (ROSMUCSMR3_02139): glutamate/aspartate import permease protein GltK [K10002]
  glnP (ROSMUCSMR3_02140): glutamine transport system permease protein GlnP [K10003]
  gltI (ROSMUCSMR3_02141): glutamate/aspartate import solute-binding protein [K10001]
  ROSMUCSMR3_02194: general nucleoside transport system permease protein [K23536]
  mglC (ROSMUCSMR3_02195): galactoside transport system permease protein MglC [K23535]
  rbsA (ROSMUCSMR3_02196): ribose import ATP-binding protein RbsA [K23537]
  ROSMUCSMR3_02197: basic membrane protein A and related proteins [K07335]
  tupB (ROSMUCSMR3_02206): tungstate uptake system permease protein TupB [K05773]
  tupC (ROSMUCSMR3_02207): tungstate uptake system ATP-binding protein TupC [K06857; EC 7.3.2.6]
  tupA (ROSMUCSMR3_02208): tungstate-binding protein TupA [K05772]
  ugpB (ROSMUCSMR3_02251): sn-glycerol-3-phosphate-binding periplasmic protein UgpB [K05813]
  ugpA (ROSMUCSMR3_02252): sn-glycerol-3-phosphate transport system permease protein UgpA [K05814]
  lacG (ROSMUCSMR3_02253): lactose transport system permease protein LacG [K05815]
  ugpC (ROSMUCSMR3_02254): sn-glycerol-3-phosphate import ATP-binding protein UgpC [K05816; EC 7.6.2.10]
  lptB (ROSMUCSMR3_02266): lipopolysaccharide export system ATP-binding protein LptB [K06861; EC 7.5.2.5]
  kpsM (ROSMUCSMR3_02312): polysialic acid transport protein KpsM [K09688]
  ROSMUCSMR3_02313: capsular polysaccharide transport system permease protein [K10107]
  kpsT (ROSMUCSMR3_02314): polysialic acid transport ATP-binding protein KpsT [K09689; EC 7.6.2.12]
  ssuC (ROSMUCSMR3_02373): putative aliphatic sulfonates transport permease protein SsuC [K15552]
  tauB (ROSMUCSMR3_02374): taurine import ATP-binding protein TauB [K10831; EC 7.6.2.7]
  tauA (ROSMUCSMR3_02375): taurine-binding periplasmic protein [K15551]
  ugpC (ROSMUCSMR3_02411): sn-glycerol-3-phosphate import ATP-binding protein UgpC [K05816; EC 7.6.2.10]
  ugpB (ROSMUCSMR3_02412): sn-glycerol-3-phosphate-binding periplasmic protein UgpB [K05813]
  lacF (ROSMUCSMR3_02413): lactose transport system permease protein LacF [K05814]
  araQ (ROSMUCSMR3_02414): L-arabinose transport system permease protein AraQ [K05815]
  ROSMUCSMR3_02425: phosphonate transport system substrate-binding protein [K02044]
  phnC (ROSMUCSMR3_02426): phosphate-import ATP-binding protein PhnC [K02041; EC 7.3.2.2]
  phnE (ROSMUCSMR3_02427): phosphate-import permease protein PhnE [K02042]
  dppA (ROSMUCSMR3_02430): periplasmic dipeptide transport protein [K12368]
  dppB (ROSMUCSMR3_02431): dipeptide transport system permease protein DppB [K12369]
  dppC (ROSMUCSMR3_02432): dipeptide transport system permease protein DppC [K12370]
  oppD (ROSMUCSMR3_02433): oligopeptide transport ATP-binding protein OppD [K12371]
  gsiA (ROSMUCSMR3_02434): glutathione import ATP-binding protein GsiA [K12372]
  ROSMUCSMR3_02517: cell division transport system permease protein [K09811]
  ftsE (ROSMUCSMR3_02518): cell division ATP-binding protein FtsE [K09812]
  ROSMUCSMR3_02534: basic membrane protein A and related proteins [K07335]
  ROSMUCSMR3_02535: general nucleoside transport system permease protein [K23536]
  ROSMUCSMR3_02536: general nucleoside transport system permease protein [K23535]
  mglA (ROSMUCSMR3_02537): galactose/methyl galactoside import ATP-binding protein MglA [K23537]
  nrtA (ROSMUCSMR3_02554): nitrate transport protein NrtA [K15576]
  cmpB (ROSMUCSMR3_02555): bicarbonate transport system permease protein CmpB [K15577]
  cmpD (ROSMUCSMR3_02556): bicarbonate transport ATP-binding protein CmpD [K15578; EC 7.3.2.4]
  potD (ROSMUCSMR3_02564): spermidine/putrescine-binding periplasmic protein [K11069]
  potA (ROSMUCSMR3_02565): spermidine/putrescine import ATP-binding protein PotA [K11072; EC 7.6.2.11]
  potB (ROSMUCSMR3_02566): spermidine/putrescine transport system permease protein PotB [K11071]
  ydcV (ROSMUCSMR3_02567): inner membrane ABC transporter permease protein YdcV [K11070]
  amiC (ROSMUCSMR3_02568): aliphatic amidase expression-regulating protein [K11959]
  livH (ROSMUCSMR3_02569): high-affinity branched-chain amino acid transport system permease protein LivH [K11960]
  ROSMUCSMR3_02570: urea transport system permease protein [K11961]
  lptB (ROSMUCSMR3_02571): lipopolysaccharide export system ATP-binding protein LptB [K11962]
  livF (ROSMUCSMR3_02572): high-affinity branched-chain amino acid transport ATP-binding protein LivF [K11963]
  spuE (ROSMUCSMR3_02584): spermidine-binding periplasmic protein SpuE [K11069]
  potA (ROSMUCSMR3_02585): spermidine/putrescine import ATP-binding protein PotA [K11072; EC 7.6.2.11]
  potB (ROSMUCSMR3_02586): spermidine/putrescine transport system permease protein PotB [K11071]
  ydcV (ROSMUCSMR3_02587): inner membrane ABC transporter permease protein YdcV [K11070]
  troA (ROSMUCSMR3_02613): periplasmic zinc-binding protein TroA [K11707]
  znuC (ROSMUCSMR3_02614): high-affinity zinc uptake system ATP-binding protein ZnuC [K11710; EC 7.2.2.5]
  mntB (ROSMUCSMR3_02615): manganese transport system membrane protein MntB [K11708]
  mntB (ROSMUCSMR3_02616): manganese transport system membrane protein MntB [K11709]
  potD (ROSMUCSMR3_02683): spermidine/putrescine-binding periplasmic protein [K11069]
  potH (ROSMUCSMR3_02684): putrescine transport system permease protein PotH [K11071]
  ydcV (ROSMUCSMR3_02685): inner membrane ABC transporter permease protein YdcV [K11070]
  potA (ROSMUCSMR3_02686): spermidine/putrescine import ATP-binding protein PotA [K11072; EC 7.6.2.11]
  mlaD (ROSMUCSMR3_02693): putative phospholipid ABC transporter-binding protein MlaD [K02067]
  sugC (ROSMUCSMR3_02709): trehalose import ATP-binding protein SugC [K17324]
  ugpC (ROSMUCSMR3_02710): sn-glycerol-3-phosphate import ATP-binding protein UgpC [K17325]
  ugpA (ROSMUCSMR3_02711): sn-glycerol-3-phosphate transport system permease protein UgpA [K17322]
  sugB (ROSMUCSMR3_02712): trehalose transport system permease protein SugB [K17323]
  ROSMUCSMR3_02714: glycerol transport system substrate-binding protein [K17321]
  modA (ROSMUCSMR3_02720): molybdate-binding periplasmic protein [K02020]
  modB (ROSMUCSMR3_02721): molybdenum transport system permease protein ModB [K02018]
  cysA (ROSMUCSMR3_02722): sulfate/thiosulfate import ATP-binding protein CysA [K02017; EC 7.3.2.5]
  cysA (ROSMUCSMR3_02768): sulfate/thiosulfate import ATP-binding protein CysA [K01995]
  livH (ROSMUCSMR3_02770): high-affinity branched-chain amino acid transport system permease protein LivH [K01997]
  ROSMUCSMR3_02772: branched-chain amino acid transport system permease protein [K01998]
  ROSMUCSMR3_02773: branched-chain amino acid transport system substrate-binding protein [K01999]
  livF (ROSMUCSMR3_02774): high-affinity branched-chain amino acid transport ATP-binding protein LivF [K01996]
  sugC (ROSMUCSMR3_02834): trehalose import ATP-binding protein SugC [K10112; EC 7.5.2.-]
  malK (ROSMUCSMR3_02835): maltose/maltodextrin import ATP-binding protein MalK [K10112; EC 7.5.2.-]
  prsD (ROSMUCSMR3_02859): type I secretion system ATP-binding protein PrsD [K12536]
  prsD (ROSMUCSMR3_02890): type I secretion system ATP-binding protein PrsD [K12536]
  gbuC (ROSMUCSMR3_02963): glycine betaine/carnitine transport binding protein GbuC [K02002]
  proV (ROSMUCSMR3_02964): glycine betaine/proline betaine transport system ATP-binding protein ProV [K02000; EC 7.6.2.9]
  opuAB (ROSMUCSMR3_02965): glycine betaine transport system permease protein OpuAB [K02001]
  yxeM (ROSMUCSMR3_03285): putative amino-acid-binding protein YxeM [K16961]
  yxeN (ROSMUCSMR3_03286): putative amino-acid permease protein YxeN [K16962]
  yxeO (ROSMUCSMR3_03287): putative amino-acid import ATP-binding protein YxeO [K16963]
  proV (ROSMUCSMR3_03336): glycine betaine/proline betaine transport system ATP-binding protein ProV [K02000; EC 7.6.2.9]
  opuAB (ROSMUCSMR3_03337): glycine betaine transport system permease protein OpuAB [K02001]
  gbuC (ROSMUCSMR3_03339): glycine betaine/carnitine transport binding protein GbuC [K02002]
  lolD (ROSMUCSMR3_03360): lipoprotein-releasing system ATP-binding protein LolD [K09810; EC 7.6.2.-]
  lolE (ROSMUCSMR3_03361): lipoprotein-releasing system transmembrane protein LolE [K09808]
  ROSMUCSMR3_03388: Cu-processing system permease protein [K19341]
  yxlF (ROSMUCSMR3_03389): putative ABC transporter ATP-binding protein YxlF [K19340]
  ROSMUCSMR3_03439: lipopolysaccharide export system permease protein [K07091]
  lptG (ROSMUCSMR3_03440): lipopolysaccharide export system permease protein LptG [K11720]
  futA1 (ROSMUCSMR3_03611): iron uptake protein A1 [K02012]
  znuB (ROSMUCSMR3_03612): high-affinity zinc uptake system membrane protein ZnuB [K09816]
  znuC (ROSMUCSMR3_03613): zinc import ATP-binding protein ZnuC [K09817; EC 7.2.2.20]
  znuA (ROSMUCSMR3_03615): high-affinity zinc uptake system protein ZnuA [K09815]
  potD (ROSMUCSMR3_03631): spermidine/putrescine-binding periplasmic protein [K11069]
  potB (ROSMUCSMR3_03632): spermidine/putrescine transport system permease protein PotB [K11071]
  ydcV (ROSMUCSMR3_03633): inner membrane ABC transporter permease protein YdcV [K11070]
  potA (ROSMUCSMR3_03634): spermidine/putrescine import ATP-binding protein PotA [K11072; EC 7.6.2.11]
  livF (ROSMUCSMR3_03731): high-affinity branched-chain amino acid transport ATP-binding protein LivF [K01996]
  lptB (ROSMUCSMR3_03732): lipopolysaccharide export system ATP-binding protein LptB [K01995]
  ROSMUCSMR3_03733: branched-chain amino acid transport system permease protein [K01998]
  livH (ROSMUCSMR3_03734): high-affinity branched-chain amino acid transport system permease protein LivH [K01997]
  ROSMUCSMR3_03735: branched-chain amino acid transport system substrate-binding protein [K01999]
  lolD (ROSMUCSMR3_03760): lipoprotein-releasing system ATP-binding protein LolD [K09810; EC 7.6.2.-]
  lolE (ROSMUCSMR3_03761): lipoprotein-releasing system transmembrane protein LolE [K09808]
  glnQ (ROSMUCSMR3_03770): glutamine transport ATP-binding protein GlnQ [K23064; EC 7.4.2.1]
  yecS (ROSMUCSMR3_03771): L-cystine transport system permease protein YecS [K23063]
  yecS (ROSMUCSMR3_03772): L-cystine transport system permease protein YecS [K23062]
  glnH (ROSMUCSMR3_03773): ABC transporter glutamine-binding protein GlnH [K23061]
  ROSMUCSMR3_03780: ATP-binding cassette, subfamily B, multidrug efflux pump [K18893]
  livF (ROSMUCSMR3_03795): high-affinity branched-chain amino acid transport ATP-binding protein LivF [K01996]
  lptB (ROSMUCSMR3_03796): lipopolysaccharide export system ATP-binding protein LptB [K01995]
  ROSMUCSMR3_03797: branched-chain amino acid transport system permease protein [K01998]
  livH (ROSMUCSMR3_03798): high-affinity branched-chain amino acid transport system permease protein LivH [K01997]
  ssuC (ROSMUCSMR3_03873): putative aliphatic sulfonates transport permease protein SsuC [K15599]
  tauB (ROSMUCSMR3_03875): taurine import ATP-binding protein TauB [K15600]
  phnE (ROSMUCSMR3_04042): phosphate-import permease protein PhnE [K02042]
  phnC (ROSMUCSMR3_04043): phosphate-import ATP-binding protein PhnC [K02041; EC 7.3.2.2]
  phnD (ROSMUCSMR3_04044): phosphate-import protein PhnD [K02044]

## Compounds on the reference map, across all species
Orthophosphate; L-Glutamate; D-Glucose; Heme; Manganese; Glycine; Zinc cation; L-Alanine; L-Lysine; L-Aspartate; Glutathione; Sulfate; L-Arginine; L-Glutamine; L-Serine; Copper; L-Ornithine; L-Phenylalanine; Urea; Nitrite; Sucrose; sn-Glycerol 3-phosphate; D-Fructose; Oligopeptide; Dipeptide; Choline; Glycerol; Biotin; D-Ribose; L-Leucine; Putrescine; L-Histidine; myo-Inositol; N-Acetyl-D-glucosamine; L-Proline; L-Amino acid; D-Mannose; Cobalt ion; D-Xylose; L-Valine; Cellobiose; L-Threonine; Maltose; Adenosine; Lactose; Nitrate; Taurine; Riboflavin; L-Arabinose; HCO3-; Nickel; Inosine; Uridine; Spermidine; Thiosulfate; Deoxyguanosine; D-Galacturonate; Lipopolysaccharide; Thiamine; Xylitol; Guanosine; Mannitol; L-Isoleucine; 5-Aminolevulinate; Pectate; Cytidine; Carnitine; L-Cystine; Raffinose; Erythritol; Deoxyuridine; Deoxyadenosine; Betaine; D-Sorbitol; D-Methionine; Phospholipid; Deoxycytidine; Choline sulfate; Cyclomaltodextrin; alpha,alpha-Trehalose; Orthophosphoric monoester; Hydroxyproline; Inositol 1-phosphate; 4-Trimethylammoniobutanoate; 4-Amino-5-hydroxymethyl-2-methylpyrimidine; Sodium cation; Cyanate; D-Allose; Phthalate; Xylobiose; Bacitracin; Chitobiose; Nopaline; D-Rhamnose; Xanthosine; Lipoprotein; Maltotriose; Maltodextrin; Oleandomycin; Isomaltotriose; Digalacturonate; 2-Aminoethylphosphonate; Galactose oligosaccharide; Methyl beta-D-galactoside; (E)-4-(Trimethylammonio)but-2-enoate; Octopine; Ciprofloxacin; Melibiose; Deoxyinosine; Vitamin B12; Fe(III)hydroxamate; Fe(III)dicitrate; Fe-enterobactin; Molybdate; Norfloxacin; Capsular polysaccharide; Lipo-oligosaccharide; Teichoic acid; Hemine; Sparfloxacin; Moxifloxacin; Polymyxin B; Colistin sulfate; Fe2+; Fe3+; Alkanesulfonate; Coelichelin; AI-2; Mannopine; Nickel(2+); N-Formyl-4-amino-5-aminomethyl-2-methylpyrimidine; alpha-1,5-L-Arabinobiose; alpha-1,5-L-Arabinotriose; alpha-1,5-L-Arabinotetraose; Aldotetraouronic acid; Tungstate; D-Galactofuranose; S-Methyl-L-cysteine; Maltotetraose
